7-cyano-7-deazaguanine biosynthesis in Thermosipho japonicus

Class: Purine metabolism. Proteins placed by automatic annotation (unreviewed entries).

Member: 6-carboxytetrahydropterin synthase (EC 4.1.2.50). Genes: HNP65_000245 (A0A841GPX3)
  7,8-dihydroneopterin 3'-triphosphate + H2O = 6-carboxy-5,6,7,8-tetrahydropterin + triphosphate + acetaldehyde + 2 H(+) [RHEA:27966]
